Organism: Lonicera japonica
Source: MapMan bin assignment (PLAZA 5.0)

Genes assigned to this bin (11):
Lj4C303G5, Lj5A45T73, Lj9A310T22, Lj9A311G56, Lj9A312G29, Lj9A393T56, Lj9C240G9, Lj9C310G3, Lj9C312G10, Lj9C312G3, Lj9C518T12

MapMan bin: Chromatin organisation > histone chaperone activities > CAF1 histone chaperone complex > component CAF1c/MSI
Identifier: 12.2.1.3
Parent bin: Chromatin organisation > histone chaperone activities > CAF1 histone chaperone complex
